# Nutrient uptake > sulfur assimilation > sulfate assimilation > ATP sulfurylase (APS)

Organism: Miscanthus sinensis
Source: MapMan bin assignment (PLAZA 5.0)

Genes assigned to this bin (4):
Misin02G073200, Misin12G020900, Misin11G010100, Misin01G081500

Identifier: 25.2.1.1
Parent bin: Nutrient uptake > sulfur assimilation > sulfate assimilation
